Glycerolipid metabolism in Phormidium nigroviride PCC 7112
Subsystem of KBase model GCF_000317475.1, a genome-scale metabolic model of Phormidium nigroviride PCC 7112. It holds 4 reactions and 9 genes.
The model file names no subsystems; reactions are grouped by the subsystem or pathway that their identifiers have in BiGG, VMH, KEGG or MetaCyc, so a group may be only a fragment of its pathway.

1. glycerol:NAD+ 2-oxidoreductase (rxn00762_c0), EC 1.1.1.6
   NAD + Glycerol <-> NADH + H+ + Glycerone  (cytosol)
   Genes: OSC7112_RS10910

2. ATP:glycerol 3-phosphotransferase (rxn00615_c0), EC 2.7.1.30
   ATP + Glycerol <-> ADP + H+ + Glycerol-3-phosphate  (cytosol)
   Genes: OSC7112_RS16095

3. Glycerol:NAD+ oxidoreductase (rxn00763_c0), EC 1.1.1.-, 1.1.1.1, 1.1.1.21
   NAD + Glycerol <-> NADH + H+ + D-Glyceraldehyde  (cytosol)
   Genes: OSC7112_RS35475 and OSC7112_RS26865

4. D-Glyceraldehyde:NAD+ oxidoreductase (rxn01286_c0), EC 1.2.1.3
   H2O + NAD + D-Glyceraldehyde -> NADH + 2 H+ + Glycerate  (cytosol)
   Genes: OSC7112_RS03580 and OSC7112_RS27145 and OSC7112_RS05525 and OSC7112_RS23000 and OSC7112_RS13910